# GSVIVG01030822001 targets

Organism: Vitis vinifera
Source: PlantRegMap
Method: promoter scan with the factor's binding motif, no further support

Genes with the motif in their promoter (66):
GSVIVG01011272001 GSVIVG01014199001 GSVIVG01021926001 GSVIVG01007672001 GSVIVG01034981001 GSVIVG01030491001 GSVIVG01020523001 GSVIVG01033488001 GSVIVG01001649001 GSVIVG01028204001 GSVIVG01015543001 GSVIVG01035292001 GSVIVG01032211001 GSVIVG01029221001 GSVIVG01012981001 GSVIVG01011584001 GSVIVG01015604001 GSVIVG01013007001 GSVIVG01013422001 GSVIVG01037529001 GSVIVG01024008001 GSVIVG01018008001 GSVIVG01035313001 GSVIVG01019932001 GSVIVG01007339001
GSVIVG01031045001 GSVIVG01036407001 GSVIVG01012223001 GSVIVG01026484001 GSVIVG01036893001 GSVIVG01020686001 GSVIVG01027459001 GSVIVG01013286001 GSVIVG01028548001 GSVIVG01001142001 GSVIVG01022022001 GSVIVG01027249001 GSVIVG01012657001 GSVIVG01027123001 GSVIVG01035983001 GSVIVG01020858001 GSVIVG01027458001 GSVIVG01025478001 GSVIVG01016734001 GSVIVG01019868001 GSVIVG01033462001 GSVIVG01001143001 GSVIVG01019830001 GSVIVG01008867001 GSVIVG01005194001
GSVIVG01008988001 GSVIVG01029290001 GSVIVG01013689001 GSVIVG01035481001 GSVIVG01014043001 GSVIVG01001400001 GSVIVG01033275001 GSVIVG01000827001 GSVIVG01022207001 GSVIVG01014280001 GSVIVG01027086001 GSVIVG01008355001 GSVIVG01032543001 GSVIVG01016862001 GSVIVG01009896001 GSVIVG01030478001
